8128 (GEMsforTrophicLevels): Glycosphingolipid biosynthesis-ganglio series
Organism: Oreochromis niloticus
37 reactions and 50 genes.

1. (N-Acetylneuraminyl)-Galactosylglucosylceramide N-Acetylgalactosaminyltransferase, EC 2.4.1.92
   LacCer pool + UDP-N-acetyl-D-galactosamine → GA2 + H+ + UDP  (cytosol)
   Genes: b4galnt1a or b4galnt1b

2. Ganglioside Galactosyltransferase, EC 2.4.1.62
   GA2 + UDP-galactose → GA1 + H+ + UDP  (cytosol)
   Genes: b3galt4

3. Beta-Galactoside Alpha-2, 3-Sialyltransferase, EC 2.4.99.4
   CMP-N-acetylneuraminate + GA1 → CMP + GM1b + H+  (cytosol)
   Genes: LOC100697850 or LOC102076824 or LOC109196670 or LOC100700551 or LOC109200119 or LOC100712274 or ENSONIG00000010743 or st3gal2 or ENSONIG00000019826 or ENSONIG00000019827 or LOC109196475 or LOC100708134 or st3gal4 or LOC100700001 or LOC109200118 or LOC100700815 or LOC109199977

4. HMR 0822, EC 2.4.99.-
   CMP-N-acetylneuraminate + GM1b → CMP + GD1c + H+  (cytosol)
   Genes: st8sia5

5. HMR 0823, EC 2.4.99.-, 2.4.99.7
   CMP-N-acetylneuraminate + GM1b → CMP + GD1a + H+  (cytosol)
   Genes: st6galnac5b or st6galnac3 or st6galnac5a or ENSONIG00000031490 or LOC109201099 or ENSONIG00000035997 or ENSONIG00000037018 or ENSONIG00000039487 or LOC109200735 or st6galnac6 or ENSONIG00000041826 or st6galnac4

6. HMR_0838, EC 3.2.1.18
   GD1a + H2O → GM1 + N-acetylneuraminate  (cytosol)
   Genes: neu4 or neu3a or ENSONIG00000011232 or neu1 or LOC106098442 or ENSONIG00000018070

7. Beta-Galactosidase, EC 3.2.1.23
   GM1 + H2O → galactose + GM2  (cytosol)
   Genes: ENSONIG00000004500 and glb1l and glb1

8. Beta-N-Acetylhexosaminidase, EC 3.2.1.52
   GM2 + H2O → GM3 + N-acetylgalactosamine  (cytosol)
   Genes: hexb or hexa or hexd

9. Exo-Alpha-Sialidase, EC 3.2.1.18
   GM3 + H2O → LacCer pool + N-acetylneuraminate  (cytosol)
   Genes: neu4 or neu3a or ENSONIG00000011232 or neu1 or LOC106098442 or ENSONIG00000018070

10. Lactosylceramide Alpha-2, 3-Sialyltransferase, EC 2.4.99.9
   CMP-N-acetylneuraminate + LacCer pool → CMP + GM3 + H+  (cytosol)
   Genes: st3gal5

11. (N-Acetylneuraminyl)-Galactosylglucosylceramide N-Acetylgalactosaminyltransferase, EC 2.4.1.92
   GM3 + UDP-N-acetyl-D-galactosamine → GM2 + H+ + UDP  (cytosol)
   Genes: b4galnt1a or b4galnt1b

12. Ganglioside Galactosyltransferase, EC 2.4.1.62
   GM2 + UDP-galactose → GM1 + H+ + UDP  (cytosol)
   Genes: b3galt4

13. Beta-Galactoside Alpha-2, 3-Sialyltransferase, EC 2.4.99.4
   CMP-N-acetylneuraminate + GM1 → CMP + GD1a + H+  (cytosol)
   Genes: LOC100697850 or LOC102076824 or LOC109196670 or LOC100700551 or LOC109200119 or LOC100712274 or ENSONIG00000010743 or st3gal2 or ENSONIG00000019826 or ENSONIG00000019827 or LOC109196475 or LOC100708134 or st3gal4 or LOC100700001 or LOC109200118 or LOC100700815 or LOC109199977

14. HMR 0839, EC 2.4.99.-
   CMP-N-acetylneuraminate + GD1a → CMP + GT1a + H+  (cytosol)
   Genes: st8sia5

15. Alpha-N-Acetylneuraminate Alpha-2, 8-Sialyltransferase, EC 2.4.99.8
   CMP-N-acetylneuraminate + GT1a → CMP + GQ1b + H+  (cytosol)
   Genes: st8sia1

16. Exo-Alpha-Sialidase, EC 3.2.1.18
   GQ1b + H2O → GT1b + N-acetylneuraminate  (cytosol)
   Genes: neu4 or neu3a or ENSONIG00000011232 or neu1 or LOC106098442 or ENSONIG00000018070

17. HMR_0845, EC 3.2.1.18
   GT1b + H2O → GD1b + N-acetylneuraminate  (cytosol)
   Genes: neu4 or neu3a or ENSONIG00000011232 or neu1 or LOC106098442 or ENSONIG00000018070

18. Beta-Galactoside Alpha-2, 3-Sialyltransferase, EC 2.4.99.4
   CMP-N-acetylneuraminate + GD1b → CMP + GT1b + H+  (cytosol)
   Genes: LOC100697850 or LOC102076824 or LOC109196670 or LOC100700551 or LOC109200119 or LOC100712274 or ENSONIG00000010743 or st3gal2 or ENSONIG00000019826 or ENSONIG00000019827 or LOC109196475 or LOC100708134 or st3gal4 or LOC100700001 or LOC109200118 or LOC100700815 or LOC109199977

19. HMR 0846, EC 2.4.99.-
   CMP-N-acetylneuraminate + GT1b → CMP + GQ1b + H+  (cytosol)
   Genes: st8sia5

20. HMR 0848, EC 2.4.99.-
   CMP-N-acetylneuraminate + GT1b → CMP + GQ1balpha + H+  (cytosol)
   Genes: ENSONIG00000031490 or LOC109201099 or ENSONIG00000035997 or ENSONIG00000037018 or ENSONIG00000039487 or LOC109200735 or st6galnac6 or ENSONIG00000041826

21. HMR_0840, EC 2.4.99.-
   CMP-N-acetylneuraminate + GD1a → CMP + GT1aalpha + H+  (cytosol)
   Genes: ENSONIG00000031490 or LOC109201099 or ENSONIG00000035997 or ENSONIG00000037018 or ENSONIG00000039487 or LOC109200735 or st6galnac6 or ENSONIG00000041826

22. Alpha-N-Acetylneuraminate Alpha-2, 8-Sialyltransferase, EC 2.4.99.8
   CMP-N-acetylneuraminate + GD1a → CMP + GT1b + H+  (cytosol)
   Genes: st8sia1

23. Alpha-N-Acetylneuraminate Alpha-2, 8-Sialyltransferase, EC 2.4.99.8
   CMP-N-acetylneuraminate + GM1 → CMP + GD1b + H+  (cytosol)
   Genes: st8sia1

24. HMR_0850, EC 3.2.1.18
   GM2 + H2O → GA2 + N-acetylneuraminate  (cytosol)
   Genes: neu4 or neu3a or ENSONIG00000011232 or neu1 or LOC106098442 or ENSONIG00000018070

25. Beta-N-Acetylhexosaminidase, EC 3.2.1.52
   GA2 + H2O → LacCer pool + N-acetylgalactosamine  (cytosol)
   Genes: hexb or hexa or hexd

26. HMR_0928, EC 2.8.2.11
   LacCer pool + PAPS ⇌ lactosylceramide sulfate + PAP  (cytosol)
   Genes: gal3st1a or gal3st1b
   Evidence: PMID 1330860

27. Lactosylceramide Alpha-2, 3-Sialyltransferase, EC 2.4.99.9
   CMP-N-acetylneuraminate + GA2 → CMP + GM2 + H+  (cytosol)
   Genes: st6galnac2 or st3gal5

28. Alpha-N-Acetylneuraminate Alpha-2, 8-Sialyltransferase, EC 2.4.99.8
   CMP-N-acetylneuraminate + GM2 → CMP + GD2 + H+  (cytosol)
   Genes: st8sia1

29. Ganglioside Galactosyltransferase, EC 2.4.1.62
   GD2 + UDP-galactose → GD1b + H+ + UDP  (cytosol)
   Genes: b3galt4

30. Alpha-N-Acetylneuraminate Alpha-2, 8-Sialyltransferase, EC 2.4.99.8
   CMP-N-acetylneuraminate + GM3 → CMP + GD3 + H+  (cytosol)
   Genes: st8sia1

31. (N-Acetylneuraminyl)-Galactosylglucosylceramide N-Acetylgalactosaminyltransferase, EC 2.4.1.92
   GD3 + UDP-N-acetyl-D-galactosamine → GD2 + H+ + UDP  (cytosol)
   Genes: b4galnt1a or b4galnt1b

32. Alpha-N-Acetylneuraminate Alpha-2, 8-Sialyltransferase, EC 2.4.99.8, 2.4.99.-
   CMP-N-acetylneuraminate + GD3 → CMP + GT3 + H+  (cytosol)
   Genes: st8sia5 or st8sia1

33. HMR_0856, EC 2.4.1.92
   GT3 + UDP-N-acetyl-D-galactosamine → GT2 + H+ + UDP  (cytosol)
   Genes: b4galnt1a or b4galnt1b

34. HMR_0857, EC 2.4.1.62
   GT2 + UDP-galactose → GT1c + H+ + UDP  (cytosol)
   Genes: b3galt4

35. HMR_0858
   CMP-N-acetylneuraminate + GT1c → CMP + GQ1c + H+  (cytosol)
   Genes: st6galnac2

36. Beta-Galactosidase, EC 3.2.1.23
   GA1 + H2O → GA2 + galactose  (cytosol)
   Genes: ENSONIG00000004500 and glb1l and glb1

37. Lactosylceramide Alpha-2, 3-Sialyltransferase, EC 2.4.99.9
   CMP-N-acetylneuraminate + GA1 → CMP + GM1 + H+  (cytosol)
   Genes: st3gal5